# BRD10
Organism: Homo sapiens
Evidence: text mining, prediction, high-throughput screens or automatic expansion of pathway diagrams; not curated as such by hand
Identifier: Q5HYC2
Protein name: Uncharacterized bromodomain-containing protein 10

Text-mined or predicted regulation:
1. Transcription factors without a cited paper, each regulates transcription of BRD10: CEBPA, ETS1, FOS, FOXA1, GATA2, GATA3, STAT1, TFAP2C [PAZAR, DoRothEA confidence D]; CTCF [ARACNe-GTEx, PAZAR, DoRothEA confidence D]; E2F4 [HOCOMOCO, PAZAR, DoRothEA confidence C]; NR1H3, TERF2, TGIF2 [ReMap, DoRothEA confidence D]; NRF1 [JASPAR, ReMap, DoRothEA confidence C]; SOX2 [JASPAR, PAZAR, DoRothEA confidence C]; TBX21 [HOCOMOCO, ReMap, DoRothEA confidence C]